Organism: Homo sapiens

Predicted complexes listed under this subunit:
- [this subunit], CD99L2 [hu.MAP3]
- GRM7, [this subunit], CD99L2 [hu.MAP3]

Subunit: GRM4